Organism: Serpula lacrymans var. lacrymans S7.3. Proteins placed by automatic annotation (unreviewed entries).

Sub-pathway: (S)-dihydroorotate from bicarbonate
Step 2 of 3: aspartate carbamoyltransferase (EC 2.1.3.2); carbamoyl-phosphate synthase (glutamine-hydrolyzing) (EC 6.3.5.5); carbamoyl-phosphate synthase (ammonia) (EC 6.3.4.16); glutaminase (EC 3.5.1.2). Genes: SERLA73DRAFT_169777 (F8Q2N8)
  carbamoyl phosphate + L-aspartate = N-carbamoyl-L-aspartate + phosphate + H(+) [RHEA:20013]
  hydrogencarbonate + L-glutamine + 2 ATP + H2O = carbamoyl phosphate + L-glutamate + 2 ADP + phosphate + 2 H(+) [RHEA:18633]
  hydrogencarbonate + NH4(+) + 2 ATP = carbamoyl phosphate + 2 ADP + phosphate + 2 H(+) [RHEA:18029]
  L-glutamine + H2O = L-glutamate + NH4(+) [RHEA:15889]

Sub-pathway: orotate from (S)-dihydroorotate (quinone route)
Step 1 of 1: dihydroorotate dehydrogenase (quinone) (EC 1.3.5.2). Genes: SERLA73DRAFT_113756 (F8Q8X0)
  (S)-dihydroorotate + a quinone = orotate + a quinol [RHEA:30187]

Sub-pathway: UMP from orotate
Step 2 of 2: orotidine-5'-phosphate decarboxylase (EC 4.1.1.23). Genes: SERLA73DRAFT_178009 (F8PQ91)
  orotidine 5'-phosphate + H(+) = UMP + CO2 [RHEA:11596]

Not placed at a step:
Other members. Genes: SERLA73DRAFT_166222 (F8PNG8), SERLA73DRAFT_127269 (F8QG62)

Pathway: UMP biosynthesis via de novo pathway (pyrimidine metabolism) in Serpula lacrymans var. lacrymans S7.3.
